AGORA2 Paeniclostridium sordellii JGS6956: Beta-alanine metabolism
Organism: Paeniclostridium sordellii JGS6956
3 reactions and 1 gene.
Reactions are grouped by the subsystem they have in other AGORA2 strains.

1. Aminobutyraldehyde Dehydrogenase (ABUTD), EC 1.2.1.-, 1.2.1.19, 1.2.1.3
   4-Aminobutanal + H2O + NAD+ → 4-Aminobutanoate + 2 H+ + NADH  (cytoplasm)
   Genes: Paeniclostridium_sordellii_JGS6956__.RAST.CDS.1826

2. 4-Aminobutyraldehyde:nad[c]+ oxidoreductase (ABUTR), EC 1.2.1.3
   4-Aminobutanal + H2O + NADP+ ⇌ 4-Aminobutanoate + 2 H+ + NADPH  (cytoplasm)
   Genes: Paeniclostridium_sordellii_JGS6956__.RAST.CDS.1826

3. Beta-Aminopropion Aldehyde:NAD+ Oxidoreductase (BAMPPALDOX)
   beta-Aminopropion aldehyde + H2O + NAD+ → beta-alanine + 2 H+ + NADH  (cytoplasm)
   Genes: Paeniclostridium_sordellii_JGS6956__.RAST.CDS.1826